Methionine biosynthesis in Methanolacinia petrolearia DSM 11571

Genome GCF_000147875.1 (Euryarchaeota); 3 of 10 orthologous groups present.

- ThrA, Homoserine dehydrogenase (COG0460; EC 1.1.1.3): MPET_RS06305 (WP_013329180.1, 328 aa)
- MetE, Methionine synthase II (cobalamin-independent) (COG0620; EC 2.1.1.14): MPET_RS09570 (WP_013329822.1, 298 aa)
- MetK2, Archaeal S-adenosylmethionine synthetase (COG1812; EC 2.5.1.6): MPET_RS11425 (WP_013330190.1, 400 aa)
Not found in this genome: MetA (COG1897), MetC (COG0626), MET2 (COG2021), MET17 (COG2873), MetH1 (COG0646), MetH2 (COG1410), MetK (COG0192)
